# Ether lipid metabolism - Drosophila yakuba
KEGG pathway dya00565
Organism: Drosophila yakuba (Eukaryotes > Animals > Insects > Diptera)
Derived from the reference map by orthology, which does not show that the pathway is active here.
Class: Metabolism > Lipid metabolism

## Reactions
  1-(1-Alkenyl)-sn-glycero-3-phosphocholine => sn-Glycero-3-phosphocholine. 1-(1-Alkenyl)-sn-glycero-3-phosphocholine + H2O <=> Aldehyde + sn-Glycero-3-phosphocholine (R02745, EC 3.3.2.2). Catalysed by alkenylglycerophosphocholine hydrolase: Dyak_GE10440.
  sn-Glycero-3-phosphoethanolamine => 1-(1-Alkenyl)-sn-glycero-3-phosphoethanolamine. 1-(1-Alkenyl)-sn-glycero-3-phosphoethanolamine + H2O <=> Aldehyde + sn-Glycero-3-phosphoethanolamine (R03415, EC 3.3.2.2). Catalysed by alkenylglycerophosphocholine hydrolase: Dyak_GE10440.
  O-1-Alk-1-enyl-2-acyl-sn-glycero-3-phosphoethanolamine => 1-(1-Alkenyl)-sn-glycero-3-phosphoethanolamine. O-1-Alk-1-enyl-2-acyl-sn-glycero-3-phosphoethanolamine + H2O <=> 1-(1-Alkenyl)-sn-glycero-3-phosphoethanolamine + Carboxylate (R07379, EC 3.1.1.4). Catalysed by secretory phospholipase A2: Dyak_GE10464, Dyak_GE15768, Dyak_GE16841, Dyak_GE19126, Dyak_GE22866, Dyak_GE24036, Dyak_GE29205; calcium-independent phospholipase A2: Dyak_GE20294.
  O-1-Alk-1-enyl-2-acyl-sn-glycero-3-phosphoethanolamine <=> 1-Alkenyl-2-acylglycerol. O-1-Alk-1-enyl-2-acyl-sn-glycero-3-phosphoethanolamine + CMP <=> 1-Alkenyl-2-acylglycerol + CDP-ethanolamine (R07384, EC 2.7.8.1). Catalysed by ethanolaminephosphotransferase: Dyak_GE13266, Dyak_GE18335; choline/ethanolamine phosphotransferase: Dyak_GE13358.
  O-1-Alk-1-enyl-2-acyl-sn-glycero-3-phosphoethanolamine => 2-Acyl-1-(1-alkenyl)-sn-glycero-3-phosphate. O-1-Alk-1-enyl-2-acyl-sn-glycero-3-phosphoethanolamine + H2O <=> 2-Acyl-1-(1-alkenyl)-sn-glycero-3-phosphate + Ethanolamine (R07385, EC 3.1.4.4). Catalysed by phospholipase D1/2: Dyak_GE20792; phospholipase D3/4: Dyak_GE12900, Dyak_GE12996.
  1-Alkyl-2-acetyl-sn-glycerol => 2-Acetyl-1-alkyl-sn-glycero-3-phosphocholine. CDP-choline + 1-Alkyl-2-acetyl-sn-glycerol <=> CMP + 2-Acetyl-1-alkyl-sn-glycero-3-phosphocholine (R04321, EC 2.7.8.2). Catalysed by choline/ethanolamine phosphotransferase: Dyak_GE13358.
  2-Acetyl-1-alkyl-sn-glycero-3-phosphocholine => 1-Organyl-2-lyso-sn-glycero-3-phosphocholine. 2-Acetyl-1-alkyl-sn-glycero-3-phosphocholine + H2O <=> 1-Organyl-2-lyso-sn-glycero-3-phosphocholine + Acetate (R04452, EC 3.1.1.47). Catalysed by platelet-activating factor acetylhydrolase IB subunit alpha: Dyak_GE11762; platelet-activating factor acetylhydrolase IB subunit beta/gamma: Dyak_GE16020.
  1-Organyl-2-lyso-sn-glycero-3-phosphocholine => 2-Acetyl-1-alkyl-sn-glycero-3-phosphocholine. Acetyl-CoA + 1-Organyl-2-lyso-sn-glycero-3-phosphocholine <=> CoA + 2-Acetyl-1-alkyl-sn-glycero-3-phosphocholine (R03437, EC 2.3.1.67). Catalysed by lysophosphatidylcholine acyltransferase / lyso-PAF acetyltransferase: Dyak_GE15443.
  1-Organyl-2-lyso-sn-glycero-3-phosphocholine => 1-Radyl-2-acyl-sn-glycero-3-phosphocholine. Acyl-CoA + 1-Organyl-2-lyso-sn-glycero-3-phosphocholine <=> CoA + 1-Radyl-2-acyl-sn-glycero-3-phosphocholine (R03438, EC 2.3.1.23). Catalysed by lysophosphatidylcholine acyltransferase / lyso-PAF acetyltransferase: Dyak_GE15443.
  1-Radyl-2-acyl-sn-glycero-3-phosphocholine => 1-Organyl-2-lyso-sn-glycero-3-phosphocholine. 1-Radyl-2-acyl-sn-glycero-3-phosphocholine + H2O <=> 1-Organyl-2-lyso-sn-glycero-3-phosphocholine + Carboxylate (R07387, EC 3.1.1.4). Catalysed by secretory phospholipase A2: Dyak_GE10464, Dyak_GE15768, Dyak_GE16841, Dyak_GE19126, Dyak_GE22866, Dyak_GE24036, Dyak_GE29205; calcium-independent phospholipase A2: Dyak_GE20294.
  2-Acyl-1-alkyl-sn-glycero-3-phosphate => 1-Alkyl-2-acylglycerol. 2-Acyl-1-alkyl-sn-glycero-3-phosphate + H2O <=> 1-Alkyl-2-acylglycerol + Orthophosphate (R04162, EC 3.1.3.4). Catalysed by phospholipid phosphatase: Dyak_GE19275, Dyak_GE19504, Dyak_GE19505, Dyak_GE19506, Dyak_GE19507, Dyak_GE19508, Dyak_GE22302, Dyak_GE23017, Dyak_GE23018, Dyak_GE23019, Dyak_GE23020.
  1-Alkyl-2-acylglycerol => 1-Alkyl-2-acylglycerophosphoethanolamine. CDP-ethanolamine + 1-Alkyl-2-acylglycerol <=> CMP + 1-Alkyl-2-acylglycerophosphoethanolamine (R06364, EC 2.7.8.1). Catalysed by ethanolaminephosphotransferase: Dyak_GE13266, Dyak_GE18335; choline/ethanolamine phosphotransferase: Dyak_GE13358.
  1-Alkyl-2-acylglycerophosphoethanolamine => O-1-Alk-1-enyl-2-acyl-sn-glycero-3-phosphoethanolamine. 1-Alkyl-2-acylglycerophosphoethanolamine + 2 Ferrocytochrome b5 + Oxygen + 2 H+ <=> O-1-Alk-1-enyl-2-acyl-sn-glycero-3-phosphoethanolamine + 2 Ferricytochrome b5 + 2 H2O (R04571, EC 1.14.19.77). Catalysed by plasmanylethanolamine desaturase: Dyak_GE13298.
  1-Alkyl-2-acylglycerol => 1-Radyl-2-acyl-sn-glycero-3-phosphocholine. 1-Alkyl-2-acylglycerol + CDP-choline <=> 1-Radyl-2-acyl-sn-glycero-3-phosphocholine + CMP (R07389, EC 2.7.8.2). Catalysed by choline/ethanolamine phosphotransferase: Dyak_GE13358.
  Acylglycerone phosphate => O-Alkylglycerone phosphate. Acylglycerone phosphate + Long-chain alcohol <=> O-Alkylglycerone phosphate + Long-chain acid anion (R04311, EC 2.5.1.26). Catalysed by alkyldihydroxyacetonephosphate synthase: Dyak_GE12271.
